EIF5A hypusination in Halcyon senegalensis

Class: Protein modification. Proteins placed by automatic annotation (unreviewed entries).

Member: deoxyhypusine monooxygenase (EC 1.14.99.29). Genes: Dohh (HALSEN_R07083, A0A851ZVK8)
  [eIF5A protein]-deoxyhypusine + AH2 + O2 = [eIF5A protein]-hypusine + A + H2O [RHEA:14101]
